D-erythroascorbate biosynthesis in Glaucomycena venus

Class: Cofactor biosynthesis. Proteins placed by automatic annotation (unreviewed entries).

Other members. Genes: MVEN_01675000 (A0A8H6XRF6), MVEN_01143800 (A0A8H6Y372), MVEN_00464900 (A0A8H6YWC1)
